1-deoxy-D-xylulose 5-phosphate biosynthesis in Pseudomonas laurylsulfativorans

Class: Metabolic intermediate biosynthesis. Proteins placed by automatic annotation (unreviewed entries).

Sub-pathway: 1-deoxy-D-xylulose 5-phosphate from D-glyceraldehyde 3-phosphate and pyruvate
Step 1 of 1: 1-deoxy-D-xylulose-5-phosphate synthase (EC 2.2.1.7). Genes: dxs (B0D71_21420, A0A2S3VKZ2)
  D-glyceraldehyde 3-phosphate + pyruvate + H(+) = 1-deoxy-D-xylulose 5-phosphate + CO2 [RHEA:12605]
